# Ribosome - Eutypa lata
KEGG pathway ela03010
Organism: Eutypa lata (Eukaryotes > Fungi > Ascomycetes > Sordariomycetes)
Projected from a reference pathway through KEGG orthologs, so not all of it need apply to this organism.
Only part of this genome's gene assignments is listed here.
Class: Genetic Information Processing > Translation

[Genes]
UCREL1_11601: putative mitochondrial 54s ribosomal protein 19 protein [K02867]
UCREL1_10832: putative 60s ribosomal protein l12 protein [K02870]
UCREL1_183: putative 50s ribosomal protein l13 protein [K02871]
UCREL1_1036: putative 60s ribosomal protein l15 protein [K02877]
UCREL1_7811: putative 60s ribosomal protein l19 protein [K02885]
UCREL1_9752: putative 60s ribosomal protein l23 protein [K02894]
UCREL1_1421: putative 50s ribosomal protein l27 protein [K02899]
UCREL1_10297: putative 60s ribosomal protein l28 protein [K02903]
UCREL1_11360: putative 60s ribosomal protein l32 protein [K02912]
UCREL1_2522: putative 60s ribosomal protein l34 protein [K02915]
UCREL1_9192: putative 60s ribosomal protein l33 protein [K02917]
UCREL1_11021: putative 60s ribosomal protein l36 protein [K02920]
UCREL1_9491: putative 60s ribosomal protein l4-a protein [K02930]
UCREL1_11648: putative 54s ribosomal protein l12 protein [K02935]
UCREL1_10955: putative 60s acidic ribosomal protein p0 protein [K02941]
UCREL1_565: putative 60s acidic ribosomal protein p2 protein [K02943]
UCREL1_4912: putative 30s ribosomal protein s10 protein [K02946]
UCREL1_1789: putative 40s ribosomal protein s12 protein [K02951]
UCREL1_3112: putative mitochondrial 37s ribosomal protein sws2 protein [K02952]
UCREL1_11619: putative 40s ribosomal protein s14 protein [K02955]
UCREL1_614: putative 40s ribosomal protein s15 protein [K02958]
UCREL1_75: small subunit ribosomal protein S16 [K02959]
UCREL1_5919: putative 40s ribosomal protein s18 protein [K02964]
UCREL1_7677: putative mitochondrial ribosomal protein s19 protein [K02965]
UCREL1_118: putative 40s ribosomal protein s20 protein [K02969]
UCREL1_3962: putative 40s ribosomal protein s23 protein [K02973]
UCREL1_693: putative 40s ribosomal protein s24 protein [K02974]
UCREL1_7911: putative ubiquitin-40s ribosomal protein s31 fusion protein [K02977]
UCREL1_2017: putative 40s ribosomal protein s27 protein [K02978]
UCREL1_3685: putative 40s ribosomal protein s28 protein [K02979]
UCREL1_6139: putative 40s ribosomal protein s29 protein [K02980]
UCREL1_11147: putative 40s ribosomal protein s3ae protein [K02984]
UCREL1_9932: putative mitochondrial 37s ribosomal protein s8 protein [K02994]
UCREL1_7684: putative 40s ribosomal protein s8 protein [K02995]
UCREL1_62: small subunit ribosomal protein S9 [K02996]
UCREL1_870: putative 40s ribosomal protein s9 protein [K02997]
UCREL1_2802: putative mitochondrial ribosomal protein [K17408]
